# Photosynthesis > calvin cycle > ribulose-1,5-bisphosphat carboxylase/oxygenase (RuBisCo) activity > RuBisCo regulation

Organism: Triticum aestivum
Source: MapMan bin assignment (PLAZA 5.0)

Photosynthesis > calvin cycle > ribulose-1,5-bisphosphat carboxylase/oxygenase (RuBisCo) activity > RuBisCo regulation > lysine N-methyltransferase (RbcMT) (3):
- LOC123114815 (fructose-bisphosphate aldolase-lysine N-methyltransferase, chloroplastic)
- LOC123121680 (fructose-bisphosphate aldolase-lysine N-methyltransferase, chloroplastic)
- LOC123103906 (fructose-bisphosphate aldolase-lysine N-methyltransferase, chloroplastic)

Photosynthesis > calvin cycle > ribulose-1,5-bisphosphat carboxylase/oxygenase (RuBisCo) activity > RuBisCo regulation > ATP-dependent activase (RCA) (5):
LOC123086288, LOC123091750, LOC123091751, LOC123096736, LOC542853

Photosynthesis > calvin cycle > ribulose-1,5-bisphosphat carboxylase/oxygenase (RuBisCo) activity > RuBisCo regulation > xylulose-1,5-bisphosphate phosphatase (CbbY) (3):
LOC123166175, LOC123147773, LOC123159518

Photosynthesis > calvin cycle > ribulose-1,5-bisphosphat carboxylase/oxygenase (RuBisCo) activity > RuBisCo regulation > carboxy-D-arabinitol-1-phosphatase (CA1PP) (3):
LOC100859952, LOC123086357, LOC123091686

Photosynthesis > calvin cycle > ribulose-1,5-bisphosphat carboxylase/oxygenase (RuBisCo) activity > RuBisCo regulation > rbcL-mRNA stability factor (MRL1) (3):
LOC123117400, LOC123180742, LOC123042998

Identifier: 1.2.1.3
Parent bin: Photosynthesis > calvin cycle > ribulose-1,5-bisphosphat carboxylase/oxygenase (RuBisCo) activity
Child terms with annotated genes: Photosynthesis > calvin cycle > ribulose-1,5-bisphosphat carboxylase/oxygenase (RuBisCo) activity > RuBisCo regulation > lysine N-methyltransferase (RbcMT) (3); Photosynthesis > calvin cycle > ribulose-1,5-bisphosphat carboxylase/oxygenase (RuBisCo) activity > RuBisCo regulation > ATP-dependent activase (RCA) (5); Photosynthesis > calvin cycle > ribulose-1,5-bisphosphat carboxylase/oxygenase (RuBisCo) activity > RuBisCo regulation > xylulose-1,5-bisphosphate phosphatase (CbbY) (3); Photosynthesis > calvin cycle > ribulose-1,5-bisphosphat carboxylase/oxygenase (RuBisCo) activity > RuBisCo regulation > carboxy-D-arabinitol-1-phosphatase (CA1PP) (3); Photosynthesis > calvin cycle > ribulose-1,5-bisphosphat carboxylase/oxygenase (RuBisCo) activity > RuBisCo regulation > rbcL-mRNA stability factor (MRL1) (3)
